# Lipid metabolism > lipid trafficking > peroxisomal fatty acid transporter (PXA1)

Organism: Salvia bowleyana
Source: MapMan bin assignment (PLAZA 5.0)

Genes assigned to this bin (2):
- SalBow5G0975
- SalBow5G3202

Identifier: 5.8.4
Parent bin: Lipid metabolism > lipid trafficking
